Pathway: Secondary bile acid biosynthesis - Mycobacterium seoulense
KEGG pathway mseo00121
Organism: Mycobacterium seoulense (Prokaryotes > Bacteria > Actinomycetota > Mycobacterium)
Projected from a reference pathway through KEGG orthologs, so not all of it need apply to this organism.
Class: Metabolism > Lipid metabolism

[Genes]
* MSEO_01620: hypothetical protein [K00076; EC 1.1.1.159]
* MSEO_17320: putative short chain dehydrogenase/reductase [K00076; EC 1.1.1.159]
* MSEO_29140: putative oxidoreductase [K00076; EC 1.1.1.159]
* MSEO_23560: putative acid-CoA ligase [K15868; EC 6.2.1.7]
* MSEO_43170: AMP-dependent synthetase [K15868; EC 6.2.1.7]
